A KEGG organism pathway
Organism: Sinomonas atrocyanea (Prokaryotes > Bacteria > Actinomycetota > Sinomonas)
Genes are placed on KEGG's reference pathway by orthology. The organism may not use every step.

Reaction sequence 1
1) L-Aspartate => Iminoaspartate. L-Aspartate + Oxygen <=> Iminoaspartate + Hydrogen peroxide (R00481, EC 1.4.3.16). Catalysed by L-aspartate oxidase: SA2016_2467.
2) Iminoaspartate => Quinolinate. Quinolinate + 2 H2O + Orthophosphate <=> Iminoaspartate + Glycerone phosphate (R04292, EC 2.5.1.72). Catalysed by quinolinate synthase: SA2016_2468.
3) Quinolinate => Nicotinate D-ribonucleotide. Nicotinate D-ribonucleotide + Diphosphate + CO2 <=> Quinolinate + 5-Phospho-alpha-D-ribose 1-diphosphate (R03348, EC 2.4.2.19). Catalysed by nicotinate-nucleotide pyrophosphorylase (carboxylating): SA2016_2466.
4) Nicotinate D-ribonucleotide <=> Deamino-NAD+. ATP + Nicotinate D-ribonucleotide <=> Diphosphate + Deamino-NAD+ (R03005, EC 2.7.7.18). Catalysed by nicotinate-nucleotide adenylyltransferase: SA2016_2320.
5) Deamino-NAD+ => NAD+. ATP + Deamino-NAD+ + Ammonia <=> AMP + Diphosphate + NAD+ (R00189, EC 6.3.1.5). Catalysed by NAD+ synthase: SA2016_0408.

Further reactions
  Maleic acid <=> Fumarate (R01087, EC 5.2.1.1). Catalysed by maleate isomerase: SA2016_3806, SA2016_3969.
  Succinate semialdehyde => Succinate. Succinate semialdehyde + NAD+ + H2O <=> Succinate + NADH + H+ (R00713, EC 1.2.1.16). Catalysed by succinate-semialdehyde dehydrogenase / glutarate-semialdehyde dehydrogenase: SA2016_0491, SA2016_0900, SA2016_1456, SA2016_2189, SA2016_2257, SA2016_3444.
  Succinate semialdehyde => Succinate. Succinate semialdehyde + NADP+ + H2O <=> Succinate + NADPH + H+ (R00714, EC 1.2.1.16, 1.2.1.79). Catalysed by succinate-semialdehyde dehydrogenase / glutarate-semialdehyde dehydrogenase: SA2016_0491, SA2016_0900, SA2016_1456, SA2016_2189, SA2016_2257, SA2016_3444.
  Nicotinate D-ribonucleotide <=> Nicotinate. Nicotinate D-ribonucleotide + Diphosphate + ADP + Orthophosphate <=> Nicotinate + 5-Phospho-alpha-D-ribose 1-diphosphate + ATP + H2O + H+ (R01724, EC 6.3.4.21). Catalysed by nicotinate phosphoribosyltransferase: SA2016_2509.
  Nicotinate D-ribonucleotide => Nicotinate D-ribonucleoside. Nicotinate D-ribonucleotide + H2O <=> Nicotinate D-ribonucleoside + Orthophosphate (R03346, EC 3.1.3.5). Catalysed by 5'-nucleotidase: SA2016_0433.
  Nicotinate D-ribonucleoside <=> Nicotinate. Nicotinate D-ribonucleoside + Orthophosphate <=> Nicotinate + alpha-D-Ribose 1-phosphate + H+ (R02295, EC 2.4.2.1). Catalysed by purine-nucleoside phosphorylase: SA2016_1518.
  Deamino-NAD+ => Nicotinate D-ribonucleotide. Deamino-NAD+ + H2O <=> AMP + Nicotinate D-ribonucleotide (R03004, EC 3.6.1.22). Catalysed by NAD+ diphosphatase: SA2016_2672.
  Nicotinamide => Nicotinate. Nicotinamide + H2O <=> Nicotinate + Ammonia (R01268, EC 3.5.1.19). Catalysed by nicotinamidase/pyrazinamidase: SA2016_2511.
  NAD+ => Nicotinamide D-ribonucleotide. NAD+ + H2O <=> AMP + Nicotinamide D-ribonucleotide (R00103, EC 3.6.1.22). Catalysed by NAD+ diphosphatase: SA2016_2672.
  Nicotinamide D-ribonucleotide <=> NAD+. ATP + Nicotinamide D-ribonucleotide <=> Diphosphate + NAD+ (R00137, EC 2.7.7.18). Catalysed by nicotinate-nucleotide adenylyltransferase: SA2016_2320.
  NAD+ => NADP+. ATP + NAD+ <=> ADP + NADP+ (R00104, EC 2.7.1.23). Catalysed by NAD+ kinase: SA2016_1749.
  NAD+ <=> NADP+. NADPH + NAD+ + H+ <=> NADP+ + NADH + H+ (R13176, EC 7.1.1.1). Catalysed by proton-translocating NAD(P)+ transhydrogenase subunit alpha: SA2016_4014, SA2016_4015; proton-translocating NAD(P)+ transhydrogenase subunit beta: SA2016_4013.
  Nicotinamide D-ribonucleotide => Nicotinate D-ribonucleotide. Nicotinamide D-ribonucleotide + H2O <=> Nicotinate D-ribonucleotide + Ammonia (R02322, EC 3.5.1.42). Catalysed by nicotinamide-nucleotide amidase: SA2016_1683.
  Nicotinamide D-ribonucleotide => Nicotinamide-beta-riboside. Nicotinamide D-ribonucleotide + H2O <=> Nicotinamide-beta-riboside + Orthophosphate (R02323, EC 3.1.3.5). Catalysed by 5'-nucleotidase: SA2016_0433.
  Nicotinamide-beta-riboside <=> Nicotinamide. Nicotinamide-beta-riboside + Orthophosphate <=> Nicotinamide + alpha-D-Ribose 1-phosphate (R02294, EC 2.4.2.1). Catalysed by purine-nucleoside phosphorylase: SA2016_1518.

The pathway described above: Nicotinate and nicotinamide metabolism - Sinomonas atrocyanea
KEGG pathway satk00760
Class: Metabolism > Metabolism of cofactors and vitamins

Modules complete in this genome
  NAD biosynthesis, aspartate => quinolinate => NAD (M00115)
